Tetrahydrofolate interconversion in Empedobacter brevis NBRC 14943 = ATCC 43319

Class: One-carbon metabolism. Proteins placed by automatic annotation (unreviewed entries).

Member: glycine hydroxymethyltransferase (EC 2.1.2.1). Genes: glyA (EB1_07680, A0A511NEP8)
  (6R)-5,10-methylene-5,6,7,8-tetrahydrofolate + glycine + H2O = (6S)-5,6,7,8-tetrahydrofolate + L-serine [RHEA:15481]
Member: methylenetetrahydrofolate reductase (NADH) (EC 1.5.1.54); methylenetetrahydrofolate reductase [NAD(P)H] (EC 1.5.1.20). Genes: EB1_04210 (A0A511NE80)
  (6S)-5-methyl-5,6,7,8-tetrahydrofolate + NAD(+) = (6R)-5,10-methylene-5,6,7,8-tetrahydrofolate + NADH + H(+) [RHEA:19821]
Member: methenyltetrahydrofolate cyclohydrolase (EC 3.5.4.9); methylenetetrahydrofolate dehydrogenase (NADP(+)) (EC 1.5.1.5). Genes: folD (EB1_20250, A0A511NHG6)
  (6R)-5,10-methenyltetrahydrofolate + H2O = (6R)-10-formyltetrahydrofolate + H(+) [RHEA:23700]
  (6R)-5,10-methylene-5,6,7,8-tetrahydrofolate + NADP(+) = (6R)-5,10-methenyltetrahydrofolate + NADPH [RHEA:22812]
